Purine synthesis in Acinetobacter pittii IEC338SC
Subsystem of AGORA2 Acinetobacter pittii IEC338SC, a genome-scale metabolic model of Acinetobacter pittii IEC338SC, version 2.01. It holds 12 reactions and 11 genes.

- N6-(1,2-Dicarboxyethyl)-AMP <-> AMP + Fumarate in the cytosol. adenylsuccinate lyase (EC 4.3.2.2), encoded by Acinetobacter_pittii_IEC338SC__.RAST.CDS.3161.
- (S)-2-[5-Amino-1-(5-phospho-D-ribosyl)imidazole-4-carboxamido]succinate <-> 5-Amino-1-(5-Phospho-D-ribosyl)imidazole-4-carboxamide + Fumarate in the cytosol. adenylosuccinate lyase (EC 4.3.2.2), encoded by Acinetobacter_pittii_IEC338SC__.RAST.CDS.3161.
- 10-Formyltetrahydrofolate + 5-Amino-1-(5-Phospho-D-ribosyl)imidazole-4-carboxamide <-> 5-Formamido-1-(5-phospho-D-ribosyl)imidazole-4-carboxamide + 5,6,7,8-Tetrahydrofolate in the cytosol. Phosphoribosylaminoimidazolecarboxamide Formyltransferase (EC 2.1.2.3), encoded by Acinetobacter_pittii_IEC338SC__.RAST.CDS.2865 and Acinetobacter_pittii_IEC338SC__.RAST.CDS.2865.
- Water + IMP <-> 5-Formamido-1-(5-phospho-D-ribosyl)imidazole-4-carboxamide in the cytosol. IMP Cyclohydrolase (EC 2.1.2.3, 3.5.4.10), encoded by Acinetobacter_pittii_IEC338SC__.RAST.CDS.2865 and Acinetobacter_pittii_IEC338SC__.RAST.CDS.2865.
- L-glutamine + Water + 5-Phospho-alpha-D-ribose 1-diphosphate -> L-glutamate + Diphosphate + 5-Phospho-beta-D-ribosylamine in the cytosol. Glutamine Phosphoribosyldiphosphate Amidotransferase (EC 2.4.2.14), encoded by Acinetobacter_pittii_IEC338SC__.RAST.CDS.2921.
- ATP + Glycine + 5-Phospho-beta-D-ribosylamine -> ADP + N1-(5-Phospho-D-ribosyl)glycinamide + proton + hydrogenphosphate in the cytosol. phosphoribosylglycinamide synthetase (EC 6.3.4.13), encoded by Acinetobacter_pittii_IEC338SC__.RAST.CDS.2866.
- 10-Formyltetrahydrofolate + N1-(5-Phospho-D-ribosyl)glycinamide -> N2-Formyl-N1-(5-phospho-D-ribosyl)glycinamide + proton + 5,6,7,8-Tetrahydrofolate in the cytosol. phosphoribosylglycinamide formyltransferase, irreversible (EC 2.1.2.2), encoded by Acinetobacter_pittii_IEC338SC__.RAST.CDS.3352.
- ATP + N2-Formyl-N1-(5-phospho-D-ribosyl)glycinamide + L-glutamine + Water -> ADP + 2-(Formamido)-N1-(5-phospho-D-ribosyl)acetamidine + L-glutamate + proton + hydrogenphosphate in the cytosol. Phosphoribosylformylglycinamidine Synthase (EC 6.3.5.3), encoded by Acinetobacter_pittii_IEC338SC__.RAST.CDS.3330 and unknown gene and Acinetobacter_pittii_IEC338SC__.RAST.CDS.3330.
- ATP + 2-(Formamido)-N1-(5-phospho-D-ribosyl)acetamidine -> ADP + 5-amino-1-(5-phospho-D-ribosyl)imidazole + 2 proton + hydrogenphosphate in the cytosol. phosphoribosylaminoimidazole synthase (EC 6.3.3.1), encoded by Acinetobacter_pittii_IEC338SC__.RAST.CDS.3351.
- 5-amino-1-(5-phospho-D-ribosyl)imidazole + ATP + Bicarbonate -> 5-amino-1-(5-phospho-D-ribosyl)imidazole-4-carboxylate + ADP + proton + hydrogenphosphate in the cytosol. Phosphoribosylaminoimidazole carboxylase (EC 4.1.1.21), encoded by Acinetobacter_pittii_IEC338SC__.RAST.CDS.3744 and Acinetobacter_pittii_IEC338SC__.RAST.CDS.3743.
- 5-amino-1-(5-phospho-D-ribosyl)imidazole-4-carboxylate + L-aspartate + ATP -> (S)-2-[5-Amino-1-(5-phospho-D-ribosyl)imidazole-4-carboxamido]succinate + ADP + proton + hydrogenphosphate in the cytosol. phosphoribosylaminoimidazolesuccinocarboxamide synthase (EC 6.3.2.6), encoded by Acinetobacter_pittii_IEC338SC__.RAST.CDS.54.
- ATP + Formate + N1-(5-Phospho-D-ribosyl)glycinamide -> ADP + N2-Formyl-N1-(5-phospho-D-ribosyl)glycinamide + proton + hydrogenphosphate in the cytosol. GAR transformylase-T (EC 2.1.2.-), encoded by Acinetobacter_pittii_IEC338SC__.RAST.CDS.1997.